A KEGG organism pathway
Organism: Naumovozyma dairenensis (Eukaryotes > Fungi > Ascomycetes > Saccharomycetes)
Genes are placed on KEGG's reference pathway by orthology. The organism may not use every step.

[Reaction sequence 1]
1. 3-Phospho-D-glycerate => 3-Phosphonooxypyruvate. 3-Phospho-D-glycerate + NAD+ <=> 3-Phosphonooxypyruvate + NADH + H+ (R01513, EC 1.1.1.95). Catalysed by D-3-phosphoglycerate dehydrogenase / 2-oxoglutarate reductase: NDAI0A02360 (NDAI_0A02360), NDAI0A03110 (NDAI_0A03110).
2. 3-Phosphonooxypyruvate => O-Phospho-L-serine. O-Phospho-L-serine + 2-Oxoglutarate <=> 3-Phosphonooxypyruvate + L-Glutamate (R04173, EC 2.6.1.52). Catalysed by phosphoserine aminotransferase: NDAI0D02690 (NDAI_0D02690).
3. O-Phospho-L-serine => L-Serine. O-Phospho-L-serine + H2O <=> L-Serine + Orthophosphate (R00582, EC 3.1.3.3). Catalysed by phosphoserine phosphatase: NDAI0D02310 (NDAI_0D02310).

[Reaction sequence 2 (genes listed for only part of it)]
1. Formaldehyde => Glycerone. Reaction R01440. No gene is listed for this step.
2. Glycerone => Glycerone phosphate. ATP + Glycerone <=> ADP + Glycerone phosphate (R01011, EC 2.7.1.29). Catalysed by triose/dihydroxyacetone kinase / FAD-AMP lyase (cyclizing): NDAI0D03110 (NDAI_0D03110).
3. Glycerone phosphate <=> D-Fructose 1,6-bisphosphate. D-Fructose 1,6-bisphosphate <=> Glycerone phosphate + D-Glyceraldehyde 3-phosphate (R01068, EC 4.1.2.13). Catalysed by fructose-bisphosphate aldolase, class II: NDAI0C00650 (NDAI_0C00650).
4. D-Fructose 1,6-bisphosphate => D-Fructose 6-phosphate. D-Fructose 1,6-bisphosphate + H2O <=> D-Fructose 6-phosphate + Orthophosphate (R00762, EC 3.1.3.11). Catalysed by fructose-1,6-bisphosphatase I: NDAI0J02100 (NDAI_0J02100).

[Further reactions]
- Glycine => L-Serine. 5,10-Methylenetetrahydrofolate + Glycine + H2O <=> Tetrahydrofolate + L-Serine (R00945, EC 2.1.2.1). Catalysed by glycine hydroxymethyltransferase: NDAI0B04670 (NDAI_0B04670), NDAI0G03140 (NDAI_0G03140).
- L-Serine => Hydroxypyruvate. L-Serine + Glyoxylate <=> Hydroxypyruvate + Glycine (R00588, EC 2.6.1.45). Catalysed by alanine-glyoxylate transaminase / serine-glyoxylate transaminase / serine-pyruvate transaminase: NDAI0G03130 (NDAI_0G03130).
- 2-Phospho-D-glycerate <=> Phosphoenolpyruvate. 2-Phospho-D-glycerate <=> Phosphoenolpyruvate + H2O (R00658, EC 4.2.1.11). Catalysed by enolase 1/2/3: NDAI0C03420 (NDAI_0C03420).
- Acetate <=> Acetyl-CoA. ATP + Acetate + CoA <=> AMP + Diphosphate + Acetyl-CoA (R00235, EC 6.2.1.1). Catalysed by acetyl-CoA synthetase: NDAI0A01240 (NDAI_0A01240), NDAI0G02350 (NDAI_0G02350), NDAI0H02010 (NDAI_0H02010).
- D-Fructose 6-phosphate => D-Fructose 1,6-bisphosphate. ATP + D-Fructose 6-phosphate <=> ADP + D-Fructose 1,6-bisphosphate (R00756, EC 2.7.1.11). Catalysed by 6-phosphofructokinase 1: NDAI0D02620 (NDAI_0D02620), NDAI0I00590 (NDAI_0I00590).
- L-Serine => 5,10-Methylenetetrahydromethanopterin. L-Serine + 5,6,7,8-Tetrahydromethanopterin <=> 5,10-Methylenetetrahydromethanopterin + Glycine + H2O (R09099, EC 2.1.2.1). Catalysed by glycine hydroxymethyltransferase: NDAI0B04670, NDAI0G03140.
- 2-Phospho-D-glycerate <=> 3-Phospho-D-glycerate (R01518, EC 5.4.2.11). Catalysed by 2,3-bisphosphoglycerate-dependent phosphoglycerate mutase: NDAI0C03860 (NDAI_0C03860), NDAI0G02990 (NDAI_0G02990).
- S-(Hydroxymethyl)glutathione => S-Formylglutathione. S-(Hydroxymethyl)glutathione + NAD+ <=> S-Formylglutathione + NADH + H+ (R06983, EC 1.1.1.284). Catalysed by S-(hydroxymethyl)glutathione dehydrogenase / alcohol dehydrogenase: NDAI0A01890 (NDAI_0A01890).
- S-Formylglutathione => Formate. S-Formylglutathione + H2O <=> Formate + Glutathione (R00527, EC 3.1.2.12). Catalysed by S-formylglutathione hydrolase: NDAI0G05600 (NDAI_0G05600).

[Compounds on the reference map, across all species]
CO2; Pyruvate; Acetyl-CoA; Acetate; Oxaloacetate; Glycine; Glyoxylate; Formate; L-Serine; Formaldehyde; Phosphoenolpyruvate; L-Tyrosine; D-Fructose 6-phosphate; Tetrahydrofolate; Glycerone phosphate; D-Glyceraldehyde 3-phosphate; Methanol; 5,10-Methylenetetrahydrofolate; (S)-Malate; Hydroxypyruvate; Glycerone; 3-Phospho-D-glycerate; D-Ribulose 5-phosphate; Methylamine; Acetyl phosphate; D-Xylulose 5-phosphate; CO; D-Glycerate; 2-Oxoadipate; D-Fructose 1,6-bisphosphate; Tyramine; Dimethylamine; Trimethylamine; Sulfoacetaldehyde; 2-Phospho-D-glycerate; Methanofuran; Coenzyme F420; Formylmethanofuran; O-Phospho-L-serine; S-Formylglutathione; N-Methyl-L-glutamate; Reduced coenzyme F420; Trimethylamine N-oxide; 5,6,7,8-Tetrahydromethanopterin; 5-Formyl-5,6,7,8-tetrahydromethanopterin; Methane; 3-Phosphonooxypyruvate; Coenzyme M; 2-(Methylthio)ethanesulfonate; 5,10-Methenyltetrahydromethanopterin; L-Malyl-CoA; 5,10-Methylenetetrahydromethanopterin; 5-Methyl-5,6,7,8-tetrahydromethanopterin; Coenzyme B; 5-Amino-6-(1-D-ribitylamino)uracil; Coenzyme M 7-mercaptoheptanoylthreonine-phosphate heterodisulfide; 3-Sulfopyruvate; D-arabino-Hex-3-ulose 6-phosphate; (2R)-O-Phospho-3-sulfolactate; (2R)-3-Sulfolactate; S-(Hydroxymethyl)glutathione; (R)-(Homo)2-citrate; 2-Oxopimelate; 2-Oxosuberate; 7-Oxoheptanoic acid; 7-Mercaptoheptanoic acid; 7-Mercaptoheptanoylthreonine; (-)-threo-Iso(homo)2-citrate; (R)-(Homo)3-citrate; (-)-threo-Iso(homo)3-citrate; 5-Methyl-H4SPT; Tetrahydrosarcinapterin; Coenzyme F420-3; Coenzyme F420-1; Coenzyme F420-0; 7,8-Didemethyl-8-hydroxy-5-deazariboflavin; (2S)-Lactyl-2-diphospho-5'-guanosine; (2S)-2-Phospholactate; cis-(Homo)2-aconitate; cis-(Homo)3-aconitate; gamma-Glutamyltyramine; (5-Formylfuran-3-yl)methyl phosphate; [5-(Aminomethyl)furan-3-yl]methyl phosphate; [5-(Aminomethyl)furan-3-yl]methyl diphosphate; (4-{4-[2-(gamma-L-Glutamylamino)ethyl]phenoxymethyl}furan-2-yl)methanamine; 5-Amino-5-(4-hydroxybenzyl)-6-(D-ribitylimino)-5,6-dihydrouracil; Dehydro coenzyme F420-0; Enolpyruvoyl-2-diphospho-5'-guanosine

This pathway is Methane metabolism - Naumovozyma dairenensis.
KEGG pathway ndi00680
Class: Metabolism > Energy metabolism

Methane is metabolized principally by methanotrophs and methanogens in the global carbon cycle. Methanotrophs consume methane as the only source of carbon, while methanogens produce methane as a metabolic byproduct. Methylotrophs, which are microorganisms that can obtain energy for growth by oxidizing one-carbon compounds, such as methanol and methane, are situated between methanotrophs and methanogens. Methanogens can obtain energy for growth by converting a limited number of substrates to methane under anaerobic conditions. Three types of methanogenic pathways are known: CO2 to methane, methanol to methane, and acetate to methane. Methanogens use 2-mercaptoethanesulfonate (CoM; coenzyme M) as the terminal methyl carrier in methanogenesis and have four enzymes for CoM biosynthesis. Coenzyme B-Coenzyme M heterodisulfide reductase (Hdr), requiring for the final reaction steps of methanogenic pathway, is divided into two types: cytoplasmic HdrABC in most methanogens and membrane-bound HdrED in Methanosarcina species. In methanotrophs and methyltrophs methane is oxidized to form formaldehyde, which is at the diverging point for further oxidation to CO2 for energy source and assimilation for biosynthesis. There are three pathways that convert formaldehyde to C2 or C3 compounds: serine pathway, ribulose monophosphate pathway, and xylulose monophosphate pathway. The first two pathways are found in prokaryotes and the third is found in yeast. As a special case of methylotrophs, various amines can be used as carbon sources in trimethylamine metabolism.

[Modules complete in this genome]
- Serine biosynthesis, glycerate-3P => serine (M00020)

[Related pathways]
- Glycolysis / Gluconeogenesis; Pentose phosphate pathway; Glycine, serine and threonine metabolism; Lysine biosynthesis; Glyoxylate and dicarboxylate metabolism; Riboflavin metabolism; Folate biosynthesis; Nitrogen metabolism; Sulfur metabolism
